L-tryptophan biosynthesis in Phytophthora sojae strain P6497

Class: Amino-acid biosynthesis. Proteins placed by automatic annotation (unreviewed entries).

Sub-pathway: L-tryptophan from chorismate
Step 4 of 5: indole-3-glycerol-phosphate synthase (EC 4.1.1.48); phosphoribosylanthranilate isomerase (EC 5.3.1.24). Genes: PHYSODRAFT_551390 (G5AGF1)
  1-(2-carboxyphenylamino)-1-deoxy-D-ribulose 5-phosphate + H(+) = (1S,2R)-1-C-(indol-3-yl)glycerol 3-phosphate + CO2 + H2O [RHEA:23476]
  N-(5-phospho-beta-D-ribosyl)anthranilate = 1-(2-carboxyphenylamino)-1-deoxy-D-ribulose 5-phosphate [RHEA:21540]
Step 5 of 5: tryptophan synthase (EC 4.2.1.20). Genes: PHYSODRAFT_560618 (G4ZNE5), PHYSODRAFT_564117 (G5A3P4)
  (1S,2R)-1-C-(indol-3-yl)glycerol 3-phosphate + L-serine = D-glyceraldehyde 3-phosphate + L-tryptophan + H2O [RHEA:10532]

Not placed at a step:
Other members. Genes: PHYSODRAFT_323977 (G4YR01)
